A KEGG organism pathway
Organism: Mycobacteroides stephanolepidis (Prokaryotes > Bacteria > Actinomycetota > Mycobacteroides)
Projected from a reference pathway through KEGG orthologs, so not all of it need apply to this organism.

Reactions
* Dolichyl phosphate D-mannose + [Protein]-L-serine <=> Dolichyl phosphate + G13027 (R07620, EC 2.4.1.109). Catalysed by dolichyl-phosphate-mannose-protein mannosyltransferase: MSTE_01076.

This pathway is Other types of O-glycan biosynthesis - Mycobacteroides stephanolepidis.
KEGG pathway mste00514
Class: Metabolism > Glycan biosynthesis and metabolism
